Organism: Miscanthus lutarioriparius. Proteins placed by automatic annotation (unreviewed entries).

Member: aldose 1-epimerase (EC 5.1.3.3). Genes: NCGR_LOCUS1960 (A0A811MA61), NCGR_LOCUS2834 (A0A811MI67), NCGR_LOCUS7339 (A0A811MRX9), NCGR_LOCUS8155 (A0A811MTW2), NCGR_LOCUS21179 (A0A811NUB7), NCGR_LOCUS34365 (A0A811Q3Q7), NCGR_LOCUS39351 (A0A811QBX6), NCGR_LOCUS46788 (A0A811QQT7), NCGR_LOCUS46790 (A0A811QWB6), NCGR_LOCUS46789 (A0A811QXU6), NCGR_LOCUS46792 (A0A811R111)
  alpha-D-glucose = beta-D-glucose [RHEA:10264]
Member: hexokinase (EC 2.7.1.1). Genes: NCGR_LOCUS24736 (A0A811PAA0), NCGR_LOCUS48536 (A0A811R596)
  D-fructose + ATP = D-fructose 6-phosphate + ADP + H(+) [RHEA:16125]
Member: hexokinase (EC 2.7.1.1); glucokinase (EC 2.7.1.2). Genes: NCGR_LOCUS20357 (A0A811NLM1), NCGR_LOCUS19072 (A0A811NMY1), NCGR_LOCUS20473 (A0A811NXM3), NCGR_LOCUS23346 (A0A811P333), NCGR_LOCUS24621 (A0A811P3R9), NCGR_LOCUS26874 (A0A811P9X8), NCGR_LOCUS54811 (A0A811RNZ3), NCGR_LOCUS55556 (A0A811RQG7), NCGR_LOCUS58073 (A0A811RVM8), NCGR_LOCUS57252 (A0A811RW96), NCGR_LOCUS58499 (A0A811RZ48)
  D-glucose + ATP = D-glucose 6-phosphate + ADP + H(+) [RHEA:17825]
  a D-hexose + ATP = a D-hexose 6-phosphate + ADP + H(+) [RHEA:22740]
  D-fructose + ATP = D-fructose 6-phosphate + ADP + H(+) [RHEA:16125]

Pathway: hexose metabolism (carbohydrate metabolism) in Miscanthus lutarioriparius.
